reactive oxygen species degradation

Organism: Rhodobacter sphaeroides 2.4.1
Source: GCF_000012905Cyc 28.1 (computationally predicted pathway/genome database)

Identifier: DETOX1-PWY-1
Synonyms: removal of superoxide radicals
Pathway class: Reactive Oxygen Species Degradation
Sub-pathways: superoxide radicals degradation
Evidence: computational

Reaction steps:
[superoxide radicals degradation]
1. 2 superoxide + 2 H+ => hydrogen peroxide + dioxygen (EC 1.15.1.1; SUPEROX-DISMUT-RXN)
   enzyme: Putative Copper/Zinc superoxide dismutase, encoded by sodC (RSP_1796)
   enzyme: Superoxide dismutase, Fe-Mn family, encoded by RSP_2693
2. 2 hydrogen peroxide => 2 H2O + dioxygen (EC 1.11.1.6, 1.11.1.21; CATAL-RXN)
   enzyme: Catalase, encoded by catC (RSP_2380), RSP_0903, catA (RSP_2779)
3. hydrogen peroxide + Fe2+ => hydroxyl radical + OH- + Fe3+ (RXN-12540; spontaneous)
   follows step 1
4. 2 glutathione + hydrogen peroxide => glutathione disulfide + 2 H2O (EC 1.11.1.9; GLUTATHIONE-PEROXIDASE-RXN)
   enzyme: putative glutathione peroxidase, encoded by RSP_2389
   follows step 1

Genes (6): sodC, RSP_2693, catC, RSP_0903, catA, RSP_2389
